Coenzyme F0 biosynthesis in Halobacterium bonnevillei

Class: Cofactor biosynthesis. Proteins placed by automatic annotation (unreviewed entries).

Member: 7,8-didemethyl-8-hydroxy-5-deazariboflavin synthase (EC 4.3.1.32). Genes: cofG (GRX66_19315, A0A6B0SLC3)
  5-amino-5-(4-hydroxybenzyl)-6-(D-ribitylimino)-5,6-dihydrouracil + S-adenosyl-L-methionine = 7,8-didemethyl-8-hydroxy-5-deazariboflavin + 5'-deoxyadenosine + L-methionine + NH4(+) + H(+) [RHEA:55204]
